CTP biosynthesis via de novo pathway in Gloeothece citriformis PCC 7424

Class: Pyrimidine metabolism. Proteins placed by automatic annotation (unreviewed entries).

Sub-pathway: UDP from UMP (UMPK route)
Step 1 of 1: UMP kinase (EC 2.7.4.22). Genes: pyrH (PCC7424_2697, B7K7R3)
  UMP + ATP = UDP + ADP [RHEA:24400]
